Organism: Punica granatum
Source: MapMan bin assignment (PLAZA 5.0)

Genes assigned to this bin (1):
- PGR142G0390

MapMan bin: Cell cycle organisation > DNA replication > preinitiation > MCM replicative DNA helicase complex > associated component ETG1
Identifier: 13.2.1.2.7
Parent bin: Cell cycle organisation > DNA replication > preinitiation > MCM replicative DNA helicase complex
